Pentose phosphate pathway in Mucilaginibacter ginkgonis

Class: Carbohydrate degradation. Proteins placed by automatic annotation (unreviewed entries).

Sub-pathway: D-glyceraldehyde 3-phosphate and beta-D-fructose 6-phosphate from D-ribose 5-phosphate and D-xylulose 5-phosphate (non-oxidative stage)
Step 2 of 3: transaldolase (EC 2.2.1.2). Genes: tal (GO620_007175, A0A6I4HXW9), tal (GO620_015645, A0A6I4HY33)
  D-sedoheptulose 7-phosphate + D-glyceraldehyde 3-phosphate = D-erythrose 4-phosphate + beta-D-fructose 6-phosphate [RHEA:17053]

Sub-pathway: D-ribulose 5-phosphate from D-glucose 6-phosphate (oxidative stage)
Step 1 of 3: glucose-6-phosphate dehydrogenase (NADP(+)) (EC 1.1.1.49); glucose-6-phosphate dehydrogenase [NAD(P)(+)] (EC 1.1.1.363). Genes: zwf (GO620_015630, A0A6I4HYC0)
  D-glucose 6-phosphate + NADP(+) = 6-phospho-D-glucono-1,5-lactone + NADPH + H(+) [RHEA:15841]
Step 2 of 3: 6-phosphogluconolactonase (EC 3.1.1.31). Genes: pgl (GO620_015625, A0A6I4HYJ9)
  6-phospho-D-glucono-1,5-lactone + H2O = 6-phospho-D-gluconate + H(+) [RHEA:12556]
Step 3 of 3: phosphogluconate dehydrogenase (NADP(+)-dependent, decarboxylating) (EC 1.1.1.44). Genes: gndA (GO620_015635, A0A6I4INB2)
  6-phospho-D-gluconate + NADP(+) = D-ribulose 5-phosphate + CO2 + NADPH [RHEA:10116]
